KDO(2)-lipid A biosynthesis in Allopontixanthobacter sediminis

Class: Glycolipid biosynthesis. Proteins placed by automatic annotation (unreviewed entries).

Other members. Genes: acpP (GRI65_05525, A0A845B199)
